Valine, leucine and isoleucine degradation in Xanthomonas phaseoli pv. manihotis str. CIO151
Subsystem of Xam_Biomass&Xanthan(completed_mar15)_model (davidoctaviobotero/Xpm_metabolic_model), a genome-scale metabolic model of Xanthomonas phaseoli pv. manihotis str. CIO151. It holds 9 reactions and 12 genes.
The model file names no subsystems; reactions are grouped by the subsystem or pathway that their identifiers have in BiGG, VMH, KEGG or MetaCyc, so a group may be only a fragment of its pathway.

reaction | equation | compartment | EC | gene rule | PMID
DHRT_ivcoa: Dihydrolipoyllysine-residue (2-methylpropanoyl)transferase, Isovaleryl-CoA forming | Dihydrolipoamide C8H17NOS2 + Isovaleryl-CoA ⇌ S-(3-Methylbutanoyl)-dihydrolipoamide + Coenzyme A | cytosol | 2.3.1.168 | 1185660.4.peg.412 | -
MOD_3mhtpp: 3-methyl-2-oxobutanoate dehydrogenase, 3-Methyl-1-hydroxybutyl-ThPP transforming | 3-Methyl-1-hydroxybutyl-ThPP + Lipoamide C8H15NOS2 ⇌ S-(3-Methylbutanoyl)-dihydrolipoamide + Thiamine diphosphate | cytosol | 1.2.4.4 | 1185660.4.peg.415 and 1185660.4.peg.414 | -
MOD: 3-methyl-2-oxobutanoate dehydrogenase | 3-Methyl-2-oxobutanoate + H+ + Thiamine diphosphate → 2-Methyl-1-hydroxypropyl-ThPP + CO2 | cytosol | 1.2.4.4 | 1185660.4.peg.415 and 1185660.4.peg.414 | -
MOD_4mop: 3-methyl-2-oxobutanoate dehydrogenase, 4-Methyl-2-oxopentanoate transforming | 4-Methyl-2-oxopentanoate + H+ + Thiamine diphosphate → 3-Methyl-1-hydroxybutyl-ThPP + CO2 | cytosol | 1.2.4.4 | 1185660.4.peg.415 and 1185660.4.peg.414 | -
ECOAH12: 3-hydroxyacyl-CoA dehydratase (3-hydroxyisobutyryl-CoA) (mitochondria) | 2-Methylprop-2-enoyl-CoA + H2O ⇌ (S)-3-Hydroxyisobutyryl-CoA | cytosol | 4.2.1.17 | 1185660.4.peg.1538 or (1185660.4.peg.912 or 1185660.4.peg.1548 or 1185660.4.peg.1440 or 1185660.4.peg.2234 or 1185660.4.peg.2984) | -
ECOAH9ir: 2 Methylprop 2 enoyl CoA  2 Methylbut 2 enoyl CoA | Trans-2-Methylbut-2-enoyl-CoA + H2O ⇌ (S)-3-Hydroxy-2-methylbutyryl-CoA | cytosol | 4.2.1.17 | (1185660.4.peg.912 or 1185660.4.peg.2984 or 1185660.4.peg.1548 or 1185660.4.peg.1440 or 1185660.4.peg.2234) or 1185660.4.peg.1538 | -
HACD9: 3 hydroxyacyl CoA dehydrogenase  2 Methylacetoacetyl CoA | 2-Methyl-3-acetoacetyl-CoA + H+ + Nicotinamide adenine dinucleotide - reduced ⇌ (S)-3-Hydroxy-2-methylbutyryl-CoA + Nicotinamide adenine dinucleotide | cytosol | 1.1.1.178, 1.1.1.35 | (1185660.4.peg.1538 and (1185660.4.peg.1548 or 1185660.4.peg.2234)) or (1185660.4.peg.2234 or 1185660.4.peg.1548) | -
MCCC: Methylcrotonoyl-CoA carboxylase | 3-Methylglutaconyl-CoA + ADP C10H12N5O10P2 + H+ + Phosphate ⇌ 3-Methylbut-2-enoyl-CoA + ATP C10H12N5O13P3 + Bicarbonate | cytosol | 6.4.1.4 | 1185660.4.peg.254 or (unknown gene and 1185660.4.peg.255) | -
MMSDH: Methylmalonate-semialdehyde dehydrogenase (acylating) | CO2 + Nicotinamide adenine dinucleotide - reduced + Propanoyl-CoA ⇌ Coenzyme A + mmsa + Nicotinamide adenine dinucleotide | cytosol | 1.2.1.27 | 1185660.4.peg.1536 | -